Cofactor and Prosthetic Group Biosynthesis in Prevotella fusca JCM 17724 W1435
Subsystem of EMBL GEMs Prevotella fusca JCM 17724 W1435, a genome-scale metabolic model of Prevotella fusca JCM 17724 W1435. It holds 71 reactions and 63 genes.
The model file names no subsystems; reactions are grouped by the subsystem or pathway that their identifiers have in BiGG, VMH, KEGG or MetaCyc, so a group may be only a fragment of its pathway.

reaction | equation | compartment | EC | gene rule | PMID
ADCS: 4-amino-4-deoxychorismate synthase | Chorismate + L-Glutamine -> 4-amino-4-deoxychorismate + L-Glutamate | cytosol | 2.6.1.85 | WP_025077644.1 or (WP_025077644.1 and WP_081784440.1) | -
ADCL: 4-aminobenzoate synthase | 4-amino-4-deoxychorismate -> 4-Aminobenzoate + H+ + Pyruvate | cytosol | 4.1.3.38 | WP_025077369.1 or WP_025077643.1 or WP_025077644.1 | -
DHPS2: Dihydropteroate synthase | 4-Aminobenzoate + 6-hydroxymethyl-dihydropterin pyrophosphate -> Dihydropteroate + Diphosphate | cytosol | 2.5.1.15 | WP_050695902.1 | -
DHFS: Dihydrofolate synthase | ATP + Dihydropteroate + L-Glutamate -> ADP + 7,8-Dihydrofolate + H+ + Phosphate | cytosol | 6.3.2.17 | WP_050696253.1 | -
DHFR: Dihydrofolate reductase | 7,8-Dihydrofolate + H+ + Nicotinamide adenine dinucleotide phosphate - reduced <-> Nicotinamide adenine dinucleotide phosphate + 5,6,7,8-Tetrahydrofolate | cytosol | 1.5.1.3 | WP_025078326.1 | -
DXPS: 1-deoxy-D-xylulose 5-phosphate synthase | Glyceraldehyde 3-phosphate + H+ + Pyruvate -> CO2 + 1-deoxy-D-xylulose 5-phosphate | cytosol | 2.2.1.7 | WP_025077998.1 | -
DXPRIi: 1-deoxy-D-xylulose reductoisomerase | 1-deoxy-D-xylulose 5-phosphate + H+ + Nicotinamide adenine dinucleotide phosphate - reduced -> 2-C-methyl-D-erythritol 4-phosphate + Nicotinamide adenine dinucleotide phosphate | cytosol | 1.1.1.267 | WP_050696098.1 | -
MEPCT: 2-C-methyl-D-erythritol 4-phosphate cytidylyltransferase | 2-C-methyl-D-erythritol 4-phosphate + CTP + H+ -> 4-(cytidine 5'-diphospho)-2-C-methyl-D-erythritol + Diphosphate | cytosol | 2.7.7.60 | WP_025077886.1 or WP_025078552.1 | -
CDPMEK: 4-(cytidine 5'-diphospho)-2-C-methyl-D-erythritol kinase | 4-(cytidine 5'-diphospho)-2-C-methyl-D-erythritol + ATP -> 2-phospho-4-(cytidine 5'-diphospho)-2-C-methyl-D-erythritol + ADP + H+ | cytosol | 2.7.1.148 | WP_025079133.1 | -
MECDPS: 2-C-methyl-D-erythritol 2,4-cyclodiphosphate synthase | 2-phospho-4-(cytidine 5'-diphospho)-2-C-methyl-D-erythritol -> 2-C-methyl-D-erythritol 2,4-cyclodiphosphate + CMP | cytosol | 4.6.1.12 | WP_025077956.1 | -
ASP1DC: Aspartate 1-decarboxylase | L-Aspartate + H+ -> Beta-Alanine + CO2 | cytosol | 4.1.1.15 | WP_025079173.1 | -
PANTS: Pantothenate synthase | Beta-Alanine + ATP + (R)-Pantoate -> AMP + H+ + (R)-Pantothenate + Diphosphate | cytosol | 6.3.2.1 | WP_025079172.1 | -
PNTK: Pantothenate kinase | ATP + (R)-Pantothenate -> D-4'-Phosphopantothenate + ADP + H+ | cytosol | 2.7.1.33 | WP_025078732.1 or WP_050696349.1 | -
PPNCL2: Phosphopantothenate-cysteine ligase | D-4'-Phosphopantothenate + CTP + L-Cysteine -> N-((R)-4-Phosphopantothenoyl)-L-cysteine + CMP + H+ + Diphosphate | cytosol | 6.3.2.5 | WP_025078424.1 | -
PPCDC: Phosphopantothenoylcysteine decarboxylase | N-((R)-4-Phosphopantothenoyl)-L-cysteine + H+ -> CO2 + Pantetheine 4'-phosphate | cytosol | 4.1.1.36 | WP_025078424.1 | -
PTPATi: Pantetheine-phosphate adenylyltransferase | ATP + H+ + Pantetheine 4'-phosphate -> Dephospho-CoA + Diphosphate | cytosol | 2.7.7.3 | WP_025077696.1 | -
DPCOAK: Dephospho-CoA kinase | ATP + Dephospho-CoA -> ADP + Coenzyme A + H+ | cytosol | 2.7.1.24 | WP_025077945.1 | -
ASPO6: L-aspartate oxidase | L-Aspartate + O2 -> H+ + Hydrogen peroxide + Iminoaspartate | cytosol | 1.4.3.16 | - | -
QULNS: Quinolinate synthase | Dihydroxyacetone phosphate + Iminoaspartate -> 2 H2O + Phosphate + Quinolinate | cytosol | 2.5.1.72 | WP_025078988.1 | -
NNDPR: Nicotinate-nucleotide diphosphorylase (carboxylating) | 2 H+ + 5-Phospho-alpha-D-ribose 1-diphosphate + Quinolinate -> CO2 + Nicotinate D-ribonucleotide + Diphosphate | cytosol | 2.4.2.19 | WP_025078989.1 | -
DB4PS: 3,4-Dihydroxy-2-butanone-4-phosphate synthase | D-Ribulose 5-phosphate -> 3,4-dihydroxy-2-butanone 4-phosphate + Formate + H+ | cytosol | 4.1.99.12 | WP_050696065.1 | -
RBFSa: Riboflavin synthase | 4-(1-D-Ribitylamino)-5-aminouracil + 3,4-dihydroxy-2-butanone 4-phosphate -> 6,7-Dimethyl-8-(1-D-ribityl)lumazine + 2 H2O + Phosphate | cytosol | 2.5.1.78 | WP_025078325.1 or (WP_025078325.1 and WP_025079150.1) | -
RBFSb: Riboflavin synthase | 2 6,7-Dimethyl-8-(1-D-ribityl)lumazine -> 4-(1-D-Ribitylamino)-5-aminouracil + Riboflavin | cytosol | 2.5.1.9 | WP_025078325.1 or (WP_025078325.1 and WP_025079150.1) | -
RBFK: Riboflavin kinase | ATP + Riboflavin -> ADP + FMN + H+ | cytosol | 2.7.1.26 | WP_050696380.1 or WP_050696483.1 | -
FMNAT: FMN adenylyltransferase | ATP + FMN + H+ -> Flavin adenine dinucleotide oxidized + Diphosphate | cytosol | 2.7.7.2 | WP_050696483.1 | -
DMPPS: 1-hydroxy-2-methyl-2-(E)-butenyl 4-diphosphate reductase (dmpp) | H+ + 1-hydroxy-2-methyl-2-(E)-butenyl 4-diphosphate + Nicotinamide adenine dinucleotide - reduced -> Dimethylallyl diphosphate + H2O + Nicotinamide adenine dinucleotide | cytosol | 1.17.1.2 | WP_025077449.1 or WP_050696429.1 | -
DMATT: Dimethylallyltranstransferase | Dimethylallyl diphosphate + Isopentenyl diphosphate -> Geranyl diphosphate + Diphosphate | cytosol | 2.5.1.1 | WP_025077390.1 or WP_025077656.1 | -
GRTT: Geranyltranstransferase | Geranyl diphosphate + Isopentenyl diphosphate -> Farnesyl diphosphate + Diphosphate | cytosol | 2.5.1.10 | WP_025077390.1 or WP_025077656.1 | -
OCTDPS: Octaprenyl pyrophosphate synthase | Farnesyl diphosphate + 5 Isopentenyl diphosphate -> All-trans-Octaprenyl diphosphate + 5 Diphosphate | cytosol | 2.5.1.90 | WP_025077656.1 | -
DHNAOT: 1,4-dihydroxy-2-naphthoate octaprenyltransferase | 1,4-Dihydroxy-2-naphthoate + All-trans-Octaprenyl diphosphate -> 2-Demethylmenaquinone 8 + CO2 + H+ + Diphosphate | cytosol | - | WP_025078741.1 | -
DHNAOT4: 1,4-dihydroxy-2-naphthoate octaprenyltransferase | 1,4-Dihydroxy-2-naphthoate + H+ + All-trans-Octaprenyl diphosphate -> 2-Demethylmenaquinol 8 + CO2 + Diphosphate | cytosol | 2.5.1.74 | WP_025078741.1 | -
AMMQLT8: S-adenosylmethione:2-demthylmenaquinole methyltransferase (menaquinone 8) | 2-Demethylmenaquinol 8 + S-Adenosyl-L-methionine -> S-Adenosyl-L-homocysteine + H+ + Menaquinol 8 | cytosol | 2.1.1.163 | WP_025077464.1 | -
UDCPDPS: Undecaprenyl diphosphate synthase | Farnesyl diphosphate + 8 Isopentenyl diphosphate -> 8 Diphosphate + Undecaprenyl diphosphate | cytosol | 2.5.1, 2.5.1.31, 2.5.1. | WP_025077610.1 | -
GDPDPK: GDP diphosphokinase | ATP + GDP -> AMP + H+ + Guanosine 3',5'-bis(diphosphate) | cytosol | 2.7.6.5 | WP_025078039.1 or WP_050696363.1 | -
PPGPPDP: Guanosine-3',5'-bis(diphosphate) 3'-diphosphatase | H2O + Guanosine 3',5'-bis(diphosphate) -> GDP + Diphosphate | cytosol | 3.1.7.2 | WP_025078039.1 or WP_025079146.1 | -
GTHOr: Glutathione oxidoreductase | Oxidized glutathione + H+ + Nicotinamide adenine dinucleotide phosphate - reduced <-> 2 Reduced glutathione + Nicotinamide adenine dinucleotide phosphate | cytosol | 1.8.1.7 | - | -
GTPCI: GTP cyclohydrolase I | GTP + H2O -> 2-Amino-4-hydroxy-6-(erythro-1,2,3-trihydroxypropyl)dihydropteridine triphosphate + Formate + H+ | cytosol | 3.5.4.16 | WP_013671128.1 or WP_025077936.1 | -
DNTPPA: Dihydroneopterin triphosphate pyrophosphatase | 2-Amino-4-hydroxy-6-(erythro-1,2,3-trihydroxypropyl)dihydropteridine triphosphate + H2O -> Dihydroneopterin monophosphate + H+ + Diphosphate | cytosol | 3.6.1.67 | WP_050696024.1 or WP_050696202.1 | -
DNMPPA: Dihydroneopterin monophosphate dephosphorylase | Dihydroneopterin monophosphate + H2O -> Dihydroneopterin + Phosphate | cytosol | 3.6.1.- | WP_050696202.1 | -
DHNPA2r: Dihydroneopterin aldolase reversible | Dihydroneopterin <-> 6-hydroxymethyl dihydropterin + Glycolaldehyde | cytosol | 4.1.2.25 | WP_025078121.1 | -
HPPK2: 6-hydroxymethyl-dihydropterin pyrophosphokinase | 6-hydroxymethyl dihydropterin + ATP -> 6-hydroxymethyl-dihydropterin pyrophosphate + AMP + H+ | cytosol | 2.7.6.3 | WP_025077593.1 | -
GTPCII2: GTP cyclohydrolase II (25drapp) | GTP + 3 H2O -> 2,5-Diamino-6-(ribosylamino)-4-(3H)-pyrimidinone 5'-phosphate + Formate + 2 H+ + Diphosphate | cytosol | 3.5.4.25 | WP_050696065.1 | -
DHPPDA2: Diaminohydroxyphosphoribosylaminopryrimidine deaminase (25drapp) | 2,5-Diamino-6-(ribosylamino)-4-(3H)-pyrimidinone 5'-phosphate + H+ + H2O -> 5-Amino-6-(5'-phosphoribosylamino)uracil + Ammonium | cytosol | 3.5.4.26 | WP_050696196.1 | -
APRAUR: 5-amino-6-(5-phosphoribosylamino)uracil reductase | 5-Amino-6-(5'-phosphoribosylamino)uracil + H+ + Nicotinamide adenine dinucleotide phosphate - reduced -> 5-Amino-6-(5'-phosphoribitylamino)uracil + Nicotinamide adenine dinucleotide phosphate | cytosol | 1.1.1.193 | WP_050696196.1 | -
PMDPHT: Pyrimidine phosphatase | 5-Amino-6-(5'-phosphoribitylamino)uracil + H2O -> 4-(1-D-Ribitylamino)-5-aminouracil + Phosphate | cytosol | 3.1.3.- | - | -
GTPDPK: GTP diphosphokinase | ATP + GTP -> AMP + Guanosine 3'-diphosphate 5'-triphosphate + H+ | cytosol | 2.7.6.5 | WP_025078039.1 or WP_050696363.1 | -
GDPTPDP: Guanosine 3'-diphosphate 5'-triphosphate 3'-diphosphatase | Guanosine 3'-diphosphate 5'-triphosphate + H2O -> GTP + Diphosphate | cytosol | 3.1.7.2 | WP_025079146.1 | -
HETZK: Hydroxyethylthiazole kinase | 4-Methyl-5-(2-hydroxyethyl)-thiazole + ATP -> 4-Methyl-5-(2-phosphoethyl)-thiazole + ADP + H+ | cytosol | 2.7.1.50 | - | -
TMPPP: Thiamine-phosphate diphosphorylase | 2-Methyl-4-amino-5-hydroxymethylpyrimidine diphosphate + 4-Methyl-5-(2-phosphoethyl)-thiazole + H+ -> Diphosphate + Thiamin monophosphate | cytosol | 2.5.1.3 | WP_050696179.1 | -
TMPK: Thiamine-phosphate kinase | ATP + Thiamin monophosphate -> ADP + Thiamine diphosphate | cytosol | 2.7.4.16 | WP_025078907.1 | -
OXGDC2: 2-oxoglutarate decarboxylase | 2-Oxoglutarate + H+ + Thiamine diphosphate -> CO2 + Succinate semialdehyde-thiamin diphosphate anion | cytosol | 4.1.1.71 | WP_025077975.1 | -
SHCHCS2: 2-succinyl-6-hydroxy-2,4-cyclohexadiene 1-carboxylate synthase | Isochorismate + Succinate semialdehyde-thiamin diphosphate anion -> 2-Succinyl-6-hydroxy-2,4-cyclohexadiene-1-carboxylate + Pyruvate + Thiamine diphosphate | cytosol | - | WP_025077975.1 | -
SUCBZS: O-succinylbenzoate-CoA synthase | 2-Succinyl-6-hydroxy-2,4-cyclohexadiene-1-carboxylate -> H2O + O-Succinylbenzoate | cytosol | 4.2.1.113 | WP_050695943.1 | -
SUCBZL: O-succinylbenzoate-CoA ligase | ATP + Coenzyme A + O-Succinylbenzoate -> AMP + Diphosphate + O-Succinylbenzoyl-CoA | cytosol | 6.2.1.26 | WP_025077481.1 or WP_025077978.1 | -
NPHS: Naphthoate synthase | O-Succinylbenzoyl-CoA -> Coenzyme A + 1,4-Dihydroxy-2-naphthoate | cytosol | 4.1.3.36 | WP_025077976.1 | -
HMPK1: Hydroxymethylpyrimidine kinase (ATP) | 4-Amino-5-hydroxymethyl-2-methylpyrimidine + ATP -> 4-Amino-2-methyl-5-phosphomethylpyrimidine + ADP + H+ | cytosol | 2.7.1.49 | WP_050696179.1 | -
PMPK: Phosphomethylpyrimidine kinase | 4-Amino-2-methyl-5-phosphomethylpyrimidine + ATP -> 2-Methyl-4-amino-5-hydroxymethylpyrimidine diphosphate + ADP | cytosol | 2.7.4.7 | WP_050696179.1 | -
ICHORS: Isochorismate synthase | Chorismate <-> Isochorismate | cytosol | 5.4.4.2 | WP_050695944.1 | -
IPDPS: 1-hydroxy-2-methyl-2-(E)-butenyl 4-diphosphate reductase (ipdp) | H+ + 1-hydroxy-2-methyl-2-(E)-butenyl 4-diphosphate + Nicotinamide adenine dinucleotide - reduced -> H2O + Isopentenyl diphosphate + Nicotinamide adenine dinucleotide | cytosol | 1.17.1.2 | WP_025077449.1 or WP_050696429.1 | -
MOHMT: 3-methyl-2-oxobutanoate hydroxymethyltransferase | 3-Methyl-2-oxobutanoate + H2O + 5,10-Methylenetetrahydrofolate -> 2-Dehydropantoate + 5,6,7,8-Tetrahydrofolate | cytosol | 2.1.2.11 | WP_025078159.1 | -
DPR: 2-dehydropantoate 2-reductase | 2-Dehydropantoate + H+ + Nicotinamide adenine dinucleotide phosphate - reduced -> Nicotinamide adenine dinucleotide phosphate + (R)-Pantoate | cytosol | 1.1.1.169 | - | -
NADDP: NAD diphosphatase | H2O + Nicotinamide adenine dinucleotide -> AMP + 2 H+ + NMN | cytosol | 3.6.1.9 | WP_025078652.1 or WP_025078910.1 | -
NMNAT: Nicotinamide-nucleotide adenylyltransferase | ATP + H+ + NMN -> Nicotinamide adenine dinucleotide + Diphosphate | cytosol | 2.7.7.18 | WP_025077716.1 or WP_082224144.1 | -
NADK: NAD kinase | ATP + Nicotinamide adenine dinucleotide -> ADP + H+ + Nicotinamide adenine dinucleotide phosphate | cytosol | 2.7.1.23 | WP_025078550.1 | -
NADN: NAD nucleosidase | H2O + Nicotinamide adenine dinucleotide -> ADPribose + H+ + Nicotinamide | cytosol | 3.5.1.- | - | -
NNAM: Nicotinamidase | H2O + Nicotinamide -> Nicotinate + Ammonium | cytosol | 3.5.1.19 | WP_025078380.1 | -
NAMNPP: Nicotinic acid mononucleotide pyrophosphorylase | ATP + H2O + Nicotinate + 5-Phospho-alpha-D-ribose 1-diphosphate -> ADP + Nicotinate D-ribonucleotide + Phosphate + Diphosphate | cytosol | 6.3.4.21 | WP_050696011.1 | -
NADS1: NAD synthase (nh3) | ATP + Deamino-NAD+ + Ammonium -> AMP + H+ + Nicotinamide adenine dinucleotide + Diphosphate | cytosol | 6.3.1.5 | WP_025078172.1 | -
ALATA_D2: D-alanine transaminase | D-Alanine + Pyridoxal 5'-phosphate -> Pyridoxamine 5'-phosphate + Pyruvate | cytosol | - | WP_025078827.1 | -
PYAM5PO: Pyridoxamine 5'-phosphate oxidase | H2O + O2 + Pyridoxamine 5'-phosphate -> Hydrogen peroxide + Ammonium + Pyridoxal 5'-phosphate | cytosol | 1.4.3.5 | WP_025077501.1 | -
ALATA_L2: Alanine transaminase | L-Alanine + Pyridoxal 5'-phosphate -> Pyridoxamine 5'-phosphate + Pyruvate | cytosol | - | WP_025078827.1 | -